# Lipid metabolism > fatty acid synthesis > acetyl-CoA generation > plastidial pyruvate kinase

Organism: Galdieria sulphuraria
Source: MapMan bin assignment (Mercator4 X4, Ensembl Plants 39)

Genes assigned to this bin (3):
- Gasu_05980 (pyruvate kinase)
- Gasu_43260 (pyruvate kinase)
- Gasu_48930 (pyruvate kinase)

Identifier: 5.1.3.1
Parent bin: Lipid metabolism > fatty acid synthesis > acetyl-CoA generation
